Xylan Metabolism in Marinomonas polaris DSM 16579
Subsystem of EMBL GEMs Marinomonas polaris DSM 16579, a genome-scale metabolic model of Marinomonas polaris DSM 16579. It holds 4 reactions and 2 genes.
The model file names no subsystems; reactions are grouped by the subsystem or pathway that their identifiers have in BiGG, VMH, KEGG or MetaCyc, so a group may be only a fragment of its pathway.

reaction | equation | compartment | EC | gene rule | PMID
GLCURS1: Alpha-glucuronidase, de-branching xylan | H2O + Xylan (4 backbone units, 1 glcur side chain) ⇌ D-Glucuronate + Xylotetraose | cytosol | - | - | -
XYLOS1: Exo-xylosidase | 3 H2O + Xylotetraose ⇌ 4 D-Xylose | cytosol | - | WP_072838556.1 or WP_072840010.1 | -
XYLOS2: Exo-xylosidase | 2 H2O + Xylotriose ⇌ 3 D-Xylose | cytosol | - | WP_072838556.1 or WP_072840010.1 | -
XYLOS3: Exo-xylosidase | H2O + Xylobiose ⇌ 2 D-Xylose | cytosol | - | WP_072838556.1 or WP_072840010.1 | -